A KEGG organism pathway
Organism: Dactylosporangium roseum (Prokaryotes > Bacteria > Actinomycetota > Dactylosporangium)
Derived from the reference map by orthology, which does not show that the pathway is active here.
Only part of this genome's gene assignments is listed here.

## Reactions
* Acetyl-CoA => Malonyl-CoA. ATP + Acetyl-CoA + HCO3- <=> ADP + Orthophosphate + Malonyl-CoA (R00742, EC 6.4.1.2). Catalysed by acetyl-CoA/propionyl-CoA/long-chain acyl-CoA carboxylase, biotin carboxylase, biotin carboxyl carrier protein: Drose_04675, Drose_24375; acetyl-CoA/propionyl-CoA carboxylase carboxyl transferase subunit: Drose_30440.
* Malonyl-CoA + Acyl-carrier protein => Malonyl-[acyl-carrier protein]. Malonyl-CoA + Acyl-carrier protein <=> CoA + Malonyl-[acyl-carrier protein] (R01626, EC 2.3.1.39). Catalysed by [acyl-carrier-protein] S-malonyltransferase: Drose_26820, Drose_30420.
* Long-chain trans-2-enoyl-[acyl-carrier protein] => Long-chain acyl-[acyl-carrier protein]. Long-chain acyl-[acyl-carrier protein] + NAD+ <=> Long-chain trans-2-enoyl-[acyl-carrier protein] + NADH + H+ (R13261, EC 1.3.1.118). Catalysed by meromycolic acid enoyl-[acyl-carrier protein] reductase: fabI (Drose_09915).
* Very-long-chain trans-2-enoyl-[acyl-carrier protein] => Very-long-chain acyl-[acyl-carrier protein]. Very-long-chain acyl-[acyl-carrier protein] + NAD+ <=> Very-long-chain trans-2-enoyl-[acyl-carrier protein] + NADH + H+ (R13265, EC 1.3.1.118). Catalysed by meromycolic acid enoyl-[acyl-carrier protein] reductase: fabI.
* Ultra-long-chain mono-unsaturated trans-2-enoyl-[acyl-carrier protein] => Ultra-long-chain mono-unsaturated acyl-[acyl-carrier protein]. Ultra-long-chain mono-unsaturated acyl-[acyl-carrier protein] + NAD+ <=> Ultra-long-chain mono-unsaturated trans-2-enoyl-[acyl-carrier protein] + NADH + H+ (R13269, EC 1.3.1.118). Catalysed by meromycolic acid enoyl-[acyl-carrier protein] reductase: fabI.
* Ultra-long-chain di-unsaturated trans-2-enoyl-[acyl-carrier protein] => Ultra-long-chain di-unsaturated acyl-[acyl-carrier protein]. Ultra-long-chain di-unsaturated acyl-[acyl-carrier protein] + NAD+ <=> Ultra-long-chain di-unsaturated trans-2-enoyl-[acyl-carrier protein] + NADH + H+ (R13273, EC 1.3.1.118). Catalysed by meromycolic acid enoyl-[acyl-carrier protein] reductase: fabI.
* Very-long-chain acyl-CoA => Very-long-chain alpha-carboxyacyl-CoA. ATP + Very-long-chain acyl-CoA + HCO3- <=> ADP + Orthophosphate + Very-long-chain alpha-carboxyacyl-CoA (R13256, EC 6.4.1.-). Catalysed by acetyl-CoA/propionyl-CoA/long-chain acyl-CoA carboxylase, biotin carboxylase, biotin carboxyl carrier protein: Drose_04675, Drose_24375; propionyl-CoA/long-chain acyl-CoA carboxylase carboxyl transferase subunit: Drose_04725.

## Other genes on the map
* Drose_19930: acyl-ACP desaturase [K03921; EC 1.14.19.2, 1.14.19.11, 1.14.19.26]

Name of this pathway: Mycolic acid biosynthesis - Dactylosporangium roseum
KEGG pathway dros00074
Class: Metabolism > Lipid metabolism
